Organism: Pantoea coffeiphila. Proteins placed by automatic annotation (unreviewed entries).

Other members. Genes: mdoG (CQW29_11315, A0A2S9ICS3), mdoC (CQW29_11320, A0A2S9ICS8), mdoH (CQW29_11310, A0A2S9ICW9), mdoD (CQW29_03300, A0A2S9IGW5)

Pathway: osmoregulated periplasmic glucan (OPG) biosynthesis (glycan metabolism) in Pantoea coffeiphila.
